Organism: Lentibacillus persicus. Proteins placed by automatic annotation (unreviewed entries).

Sub-pathway: 7,8-dihydroneopterin triphosphate from GTP
Step 1 of 1: GTP cyclohydrolase I (EC 3.5.4.16). Genes: folE2 (SAMN05216238_10459, A0A1I1V5K4)
  GTP + H2O = 7,8-dihydroneopterin 3'-triphosphate + formate + H(+) [RHEA:17473]

Pathway: 7,8-dihydroneopterin triphosphate biosynthesis (cofactor biosynthesis) in Lentibacillus persicus.
